Protein lipoylation via endogenous pathway in Trichinella murrelli

Class: Protein modification. Proteins placed by automatic annotation (unreviewed entries).

Sub-pathway: protein N(6)-(lipoyl)lysine from octanoyl-[acyl-carrier-protein]
Step 2 of 2: lipoyl synthase (EC 2.8.1.8). Genes: T05_16285 (A0A0V0TGF3)
  [[Fe-S] cluster scaffold protein carrying a second [4Fe-4S](2+) cluster] + N(6)-octanoyl-L-lysyl-[protein] + 2 oxidized [2Fe-2S]-[ferredoxin] + 2 S-adenosyl-L-methionine + 4 H(+) = [[Fe-S] cluster scaffold protein] + N(6)-[(R)-dihydrolipoyl]-L-lysyl-[protein] + 4 Fe(3+) + 2 hydrogen sulfide + 2 5'-deoxyadenosine + 2 L-methionine + 2 reduced [2Fe-2S]-[ferredoxin] [RHEA:16585]

Not placed at a step:
Other members. Genes: lipt2 (T05_12693, A0A0V0UGC7)
